Organism: Enterococcus ureilyticus. Proteins placed by automatic annotation (unreviewed entries).

Member: aldose 1-epimerase (EC 5.1.3.3). Genes: BCR24_00590 (A0A1E5HHI1)
  alpha-D-glucose = beta-D-glucose [RHEA:10264]

Pathway: hexose metabolism (carbohydrate metabolism) in Enterococcus ureilyticus.
